MapMan bin: Photosynthesis > calvin cycle > fructose 1,6-bisphosphate aldolase
Species: Solanum lycopersicum
Database: MapMan bin assignment (PLAZA 5.0)
Identifier: 1.2.5
Parent bin: Photosynthesis > calvin cycle

Genes assigned to this bin (4):
FBA1 FBA2 FBA3 LOC101264821
